Vesicle trafficking > endocytic trafficking > ESCRT-mediated sorting > ESCRT-III complex > regulatory component PROS
Manihot esculenta, MapMan bin assignment (MapMan store resource 540)

Identifier: 22.3.1.3.8
Parent bin: Vesicle trafficking > endocytic trafficking > ESCRT-mediated sorting > ESCRT-III complex

Genes assigned to this bin (1):
- LOC110625449 (uncharacterized LOC110625449)
